Regulon: Lj3g3v0429470 targets
Species: Lotus japonicus
Database: PlantRegMap
Method: promoter motif matches that lie in conserved elements or pass the FunTFBS conservation filter

Targets with a functional binding site (FunTFBS) (4):
Lj0g3v0017559, Lj0g3v0079719, Lj0g3v0248729, Lj1g3v2533760

Targets with a motif in a conserved element (84):
Lj0g3v0003559, Lj0g3v0003579, Lj0g3v0003599, Lj0g3v0003619, Lj0g3v0010669, Lj0g3v0020729, Lj0g3v0057559, Lj0g3v0078589, Lj0g3v0079849, Lj0g3v0088849, Lj0g3v0088859, Lj0g3v0149629, Lj0g3v0162599, Lj0g3v0185399, Lj0g3v0196549, Lj0g3v0198039, Lj0g3v0238569, Lj0g3v0240669, Lj0g3v0240869, Lj0g3v0270469, Lj0g3v0270509, Lj0g3v0297119, Lj0g3v0299049, Lj0g3v0299059, Lj0g3v0301959,
Lj0g3v0303809, Lj0g3v0306519, Lj0g3v0307249, Lj0g3v0308839, Lj0g3v0317389, Lj0g3v0319869, Lj0g3v0320769, Lj0g3v0320839, Lj0g3v0321219, Lj0g3v0328079, Lj0g3v0328959, Lj0g3v0329549, Lj0g3v0332779, Lj0g3v0332789, Lj0g3v0332819, Lj0g3v0332829, Lj0g3v0335469, Lj0g3v0337089, Lj0g3v0337099, Lj0g3v0338619, Lj0g3v0338629, Lj0g3v0340139, Lj0g3v0341899, Lj0g3v0344609, Lj0g3v0344789,
Lj0g3v0347989, Lj0g3v0351779, Lj0g3v0353009, Lj0g3v0356429, Lj0g3v0360869, Lj1g3v1584680, Lj1g3v3137940, Lj1g3v4303210, Lj1g3v4578840, Lj2g3v0343910, Lj2g3v0662750, Lj2g3v1455040, Lj2g3v1574250, Lj2g3v1648090, Lj2g3v1659680, Lj2g3v3224240, Lj3g3v2385360, Lj3g3v2532250, Lj3g3v3200810, Lj4g3v0282450, Lj4g3v2253630, Lj4g3v2364180, Lj5g3v0609920, Lj5g3v1498040, Lj5g3v1499390,
Lj5g3v2046070, Lj5g3v2147190, Lj5g3v2179740, Lj6g3v0204540, Lj6g3v1443340, Lj6g3v1443360, Lj6g3v1443470, Lj6g3v1914590, Lj6g3v2192070
